Organism: Gordonibacter urolithinfaciens. Proteins placed by automatic annotation (unreviewed entries).

Member: tRNA-guanosine(34) preQ1 transglycosylase (EC 2.4.2.29). Genes: tgt (GO738_09665, A0A6N8II77)
  7-aminomethyl-7-carbaguanine + guanosine(34) in tRNA = 7-aminomethyl-7-carbaguanosine(34) in tRNA + guanine [RHEA:24104]
Member: S-adenosylmethionine:tRNA ribosyltransferase-isomerase (EC 2.4.99.17). Genes: queA (GO738_09640, A0A6N8II48)
  7-aminomethyl-7-carbaguanosine(34) in tRNA + S-adenosyl-L-methionine = epoxyqueuosine(34) in tRNA + adenine + L-methionine + 2 H(+) [RHEA:32155]
Member: epoxyqueuosine reductase (EC 1.17.99.6). Genes: queH (GO738_09655, A0A6N8IIN7)
  epoxyqueuosine(34) in tRNA + AH2 = queuosine(34) in tRNA + A + H2O [RHEA:32159]

Pathway: tRNA-queuosine biosynthesis (trna modification) in Gordonibacter urolithinfaciens.
